Organism: Sphingomonas xinjiangensis. Proteins placed by automatic annotation (unreviewed entries).

Sub-pathway: 5-aminolevulinate from glycine
Step 1 of 1: 5-aminolevulinate synthase (EC 2.3.1.37). Genes: FHT02_002831 (A0A840YGZ1)
  succinyl-CoA + glycine + H(+) = 5-aminolevulinate + CO2 + CoA [RHEA:12921]

Sub-pathway: coproporphyrinogen-III from 5-aminolevulinate
Step 1 of 4: porphobilinogen synthase (EC 4.2.1.24). Genes: FHT02_000330 (A0A840Y8D9)
  2 5-aminolevulinate = porphobilinogen + 2 H2O + H(+) [RHEA:24064]
Step 2 of 4: hydroxymethylbilane synthase (EC 2.5.1.61). Genes: hemC (FHT02_002407, A0A840YMM9)
  4 porphobilinogen + H2O = hydroxymethylbilane + 4 NH4(+) [RHEA:13185]
Step 4 of 4: uroporphyrinogen decarboxylase (EC 4.1.1.37). Genes: hemE (FHT02_002368, A0A840YCL7)
  uroporphyrinogen III + 4 H(+) = coproporphyrinogen III + 4 CO2 [RHEA:19865]

Sub-pathway: protoporphyrin-IX from protoporphyrinogen-IX
Step 1 of 1. Genes: FHT02_002369 (A0A840YJG6)
  protoporphyrinogen IX + 3 A = protoporphyrin IX + 3 AH2 [RHEA:62000]

Pathway: protoporphyrin-IX biosynthesis (porphyrin-containing compound metabolism) in Sphingomonas xinjiangensis.
